Organism: Desulfofustis limnaeus PPLL, genome GCF_023169885.1 (Thermodesulfobacteriota); 9 of 11 orthologous groups of one pathway present.

- PrsA, Phosphoribosylpyrophosphate synthetase (COG0462; EC 2.7.6.1): DPPLL_RS04985 (WP_284153708.1, 305 aa), DPPLL_RS09525 (WP_284154558.1, 308 aa)
- HisG, ATP phosphoribosyltransferase (COG0040; EC 2.4.2.17): DPPLL_RS08345 (WP_284154341.1, 290 aa)
- HisI1, Phosphoribosyl-AMP cyclohydrolase (COG0139; EC 3.5.4.19): DPPLL_RS08350 (WP_284154645.1, 131 aa)
- HisA, Phosphoribosylformimino-5-aminoimidazole carboxamide ribonucleotide (ProFAR) isomerase (COG0106; EC 5.3.1.16): DPPLL_RS12615 (WP_284151544.1, 258 aa)
- HisF, Imidazole glycerol-phosphate, synthase subunit (COG0107; EC 4.3.2.10): DPPLL_RS07730 (WP_284154222.1, 529 aa)
- HisH, Imidazole glycerol-phosphate synthase, glutamine amidotransferase subunit (COG0118; EC 4.3.2.10): DPPLL_RS07730 (WP_284154222.1, 529 aa)
- HisB2, Imidazole glycerol-phosphate dehydratase (COG0131; EC 4.2.1.19): DPPLL_RS05685 (WP_284153843.1, 200 aa)
- HIS2, Histidinol phosphatase, PHP family (COG1387; EC 3.1.3.15): DPPLL_RS03720 (WP_284153467.1, 262 aa), DPPLL_RS04890 (WP_284153689.1, 279 aa)
- HisD, Histidinol dehydrogenase (COG0141; EC 1.1.1.23): DPPLL_RS04970 (WP_284153705.1, 433 aa)
Not found in this genome: HisI2 (COG0140), HisB1/GmhB (COG0241)

Pathway or system: Histidine biosynthesis.
